A KEGG organism pathway
Organism: Corynebacterium durum (Prokaryotes > Bacteria > Actinomycetota > Corynebacterium)
Derived from the reference map by orthology, which does not show that the pathway is active here.

## Reaction sequence 1
1. UDP => dUDP. dUDP + Thioredoxin disulfide + H2O <=> Thioredoxin + UDP (R02018, EC 1.17.4.1). Catalysed by ribonucleoside-diphosphate reductase alpha chain: nrdE2 (CDUR_10940); ribonucleoside-diphosphate reductase beta chain: nrdF2 (CDUR_10915).
2. dUDP <=> dUTP. ATP + dUDP <=> ADP + dUTP (R02331, EC 2.7.4.6). Catalysed by nucleoside-diphosphate kinase: ndk (CDUR_10280).
3. dUTP => dUMP. dUTP + H2O <=> dUMP + Diphosphate (R02100, EC 3.6.1.23). Catalysed by dUTP diphosphatase: dut (CDUR_07515).
4. dUMP => dTMP. dUMP + 5,10-Methylenetetrahydrofolate <=> Dihydrofolate + dTMP (R02101, EC 2.1.1.45). Catalysed by thymidylate synthase: thyA (CDUR_03850). Alternatively: 5,10-Methylenetetrahydrofolate + dUMP + NADPH + H+ <=> Tetrahydrofolate + dTMP + NADP+ (R06613, EC 2.1.1.148). Catalysed by thymidylate synthase (FAD): thyX (CDUR_07865).
5. dTMP => dTDP. ATP + dTMP <=> ADP + dTDP (R02094, EC 2.7.4.9). Catalysed by dTMP kinase: tmk (CDUR_03045).
6. dTDP <=> dTTP. ATP + dTDP <=> ADP + dTTP (R02093, EC 2.7.4.6). Catalysed by nucleoside-diphosphate kinase: ndk.

## Reaction sequence 2
1. ADP => dADP. dADP + Thioredoxin disulfide + H2O <=> Thioredoxin + ADP (R02017, EC 1.17.4.1). Catalysed by ribonucleoside-diphosphate reductase alpha chain: nrdE2; ribonucleoside-diphosphate reductase beta chain: nrdF2.
2. dADP => dATP. ATP + dADP <=> ADP + dATP (R01137, EC 2.7.4.6). Catalysed by nucleoside-diphosphate kinase: ndk.
3. New starting compound: GDP => dGDP. dGDP + Thioredoxin disulfide + H2O <=> GDP + Thioredoxin (R02019, EC 1.17.4.1). Catalysed by ribonucleoside-diphosphate reductase alpha chain: nrdE2; ribonucleoside-diphosphate reductase beta chain: nrdF2.
4. dGDP => dGTP. ATP + dGDP <=> ADP + dGTP (R01857, EC 2.7.4.6). Catalysed by nucleoside-diphosphate kinase: ndk.
5. New starting compound: CDP => dCDP. dCDP + Thioredoxin disulfide + H2O <=> Thioredoxin + CDP (R02024, EC 1.17.4.1). Catalysed by ribonucleoside-diphosphate reductase alpha chain: nrdE2; ribonucleoside-diphosphate reductase beta chain: nrdF2.
6. dCDP <=> dCTP. ATP + dCDP <=> ADP + dCTP (R02326, EC 2.7.4.6). Catalysed by nucleoside-diphosphate kinase: ndk.
7. New starting compound: UDP => dUDP. Reaction R02018 (nrdE2, nrdF2), as in step 1 of reaction sequence 1.
8. dUDP <=> dUTP. Reaction R02331 (ndk), as in step 2 of reaction sequence 1.

## Reaction sequence 3
1. L-Glutamine => Carbamoyl phosphate. 2 ATP + L-Glutamine + HCO3- + H2O <=> 2 ADP + Orthophosphate + L-Glutamate + Carbamoyl phosphate (R00575, EC 6.3.5.5). Catalysed by carbamoyl-phosphate synthase large subunit: carB (CDUR_07135); carbamoyl-phosphate synthase small subunit: carA (CDUR_07140).
2. Carbamoyl phosphate => N-Carbamoyl-L-aspartate. Carbamoyl phosphate + L-Aspartate <=> Orthophosphate + N-Carbamoyl-L-aspartate (R01397, EC 2.1.3.2). Catalysed by aspartate carbamoyltransferase catalytic subunit: pyrB (CDUR_07150).
3. N-Carbamoyl-L-aspartate <=> (S)-Dihydroorotate. (S)-Dihydroorotate + H2O <=> N-Carbamoyl-L-aspartate (R01993, EC 3.5.2.3). Catalysed by dihydroorotase: pyrC (CDUR_07145).
4. (S)-Dihydroorotate <=> Orotate. (S)-Dihydroorotate + Quinone <=> Orotate + Hydroquinone (R01868, EC 1.3.5.2). Catalysed by dihydroorotate dehydrogenase: pyrD (CDUR_06570).
5. Orotate + 5-Phospho-alpha-D-ribose 1-diphosphate <=> Orotidine 5'-phosphate. Orotidine 5'-phosphate + Diphosphate <=> Orotate + 5-Phospho-alpha-D-ribose 1-diphosphate (R01870, EC 2.4.2.10). Catalysed by orotate phosphoribosyltransferase: pyrE (CDUR_12165).
6. Orotidine 5'-phosphate => UMP. Orotidine 5'-phosphate <=> UMP + CO2 (R00965, EC 4.1.1.23). Catalysed by orotidine-5'-phosphate decarboxylase: CDUR_07130.

## Reaction sequence 4 (genes listed for only part of it)
1. UMP <=> UDP. ATP + UMP <=> ADP + UDP (R00158, EC 2.7.4.22). Catalysed by uridylate kinase: pyrH (CDUR_08300).
2. UDP <=> UTP. ATP + UDP <=> ADP + UTP (R00156, EC 2.7.4.6). Catalysed by nucleoside-diphosphate kinase: ndk.
3. UTP => CTP. Reaction R00571 or R00573. No gene is listed for this step.
4. CTP <=> CDP. ATP + CDP <=> ADP + CTP (R00570, EC 2.7.4.6). Catalysed by nucleoside-diphosphate kinase: ndk.

## Further reactions
* Uracil => UMP. UMP + Diphosphate <=> Uracil + 5-Phospho-alpha-D-ribose 1-diphosphate (R00966, EC 2.4.2.9). Catalysed by uracil phosphoribosyltransferase: upp (CDUR_02745); pyrimidine operon attenuation protein / uracil phosphoribosyltransferase: pyrR (CDUR_07155).
* dUMP => dUDP. ATP + dUMP <=> ADP + dUDP (R02098, EC 2.7.4.9). Catalysed by dTMP kinase: tmk.
* dTTP => dTMP. dTTP + H2O <=> dTMP + Diphosphate (R11323, EC 3.6.1.-). Catalysed by nucleoside triphosphate pyrophosphatase: yceF (CDUR_02820).
* UTP => UMP. UTP + H2O <=> UMP + Diphosphate (R00662, EC 3.6.1.-). Catalysed by nucleoside triphosphate pyrophosphatase: yceF.
* UTP => dUTP. UTP + Formate <=> dUTP + CO2 + H2O (R11635, EC 1.1.98.6). Catalysed by ribonucleoside-triphosphate reductase (formate): nrdD (CDUR_09445).
* CTP => CMP. CTP + H2O <=> CMP + Diphosphate (R00515, EC 3.6.1.-). Catalysed by nucleoside triphosphate pyrophosphatase: yceF.
* CMP <=> CDP. ATP + CMP <=> ADP + CDP (R00512, EC 2.7.4.25). Catalysed by CMP/dCMP kinase: cmk (CDUR_06230).
* dCMP <=> dCDP. ATP + dCMP <=> ADP + dCDP (R01665, EC 2.7.4.25). Catalysed by CMP/dCMP kinase: cmk.
* 2'-Deoxy-5-hydroxymethylcytidine-5'-diphosphate => 2'-Deoxy-5-hydroxymethylcytidine-5'-triphosphate. 2'-Deoxy-5-hydroxymethylcytidine-5'-diphosphate + ATP <=> 2'-Deoxy-5-hydroxymethylcytidine-5'-triphosphate + ADP (R00139, EC 2.7.4.6). Catalysed by nucleoside-diphosphate kinase: ndk.
* dCTP => dUTP. dCTP + H2O <=> dUTP + Ammonia (R02325, EC 3.5.4.13). Catalysed by dCTP deaminase: dcd (CDUR_12400).
* CTP => dCTP. CTP + Formate <=> dCTP + CO2 + H2O (R11636, EC 1.1.98.6). Catalysed by ribonucleoside-triphosphate reductase (formate): nrdD.

## Compounds on the reference map, across all species
UDP; DNA; RNA; CMP; CTP; L-Glutamine; UTP; Urea; beta-Alanine; UMP; Uracil; CDP; 5-Phospho-alpha-D-ribose 1-diphosphate; Carbamoyl phosphate; Thymine; Thymidine; 3-Oxopropanoate; dCMP; Orotate; Uridine; (S)-Dihydroorotate; dTDP; dTMP; dUMP; Cytosine; Malonate; 5,6-Dihydrouracil; N-Carbamoyl-L-aspartate; dCTP; dTTP; dUTP; Cytidine; Deoxyuridine; 2-Deoxy-D-ribose 1-phosphate; dCDP; Barbiturate; Deoxycytidine; 3',5'-Cyclic CMP; 3-Hydroxypropanoate; Orotidine 5'-phosphate; Pseudouridine 5'-phosphate; (R)-3-Amino-2-methylpropanoate; dUDP; 3'-UMP; Carbamate; Pseudouridine; Methylmalonate; 2',3'-Cyclic CMP; 2',3'-Cyclic UMP; 5-Methylcytosine; 3-Ureidopropionate; 5-Hydroxymethyldeoxycytidylate; 5-Methylbarbiturate; 3'-CMP; P1,P4-Bis(5'-uridyl) tetraphosphate; 2'-Deoxy-5-hydroxymethylcytidine-5'-diphosphate; 2'-Deoxy-5-hydroxymethylcytidine-5'-triphosphate; 3-Oxo-3-ureidopropanoate; (Z)-3-Ureidoacrylate peracid; (Z)-3-Peroxyaminoacrylate; Aminoacrylate; Ureidoacrylate; 3-Oxo-3-ureidoisobutyrate; (R)-5,6-Dihydrothymine; (R)-3-Ureidoisobutyrate; 3',5'-Cyclic UMP

This pathway is Pyrimidine metabolism - Corynebacterium durum.
KEGG pathway cdur00240
Class: Metabolism > Nucleotide metabolism

## Modules complete in this genome
* Deoxyribonucleotide biosynthesis, ADP/GDP/CDP/UDP => dATP/dGTP/dCTP/dUTP (M00053)
* Pyrimidine deoxyribonucleotide biosynthesis, UDP => dTTP (M00938)

## Related pathways
* Pentose phosphate pathway; Arginine biosynthesis; Alanine, aspartate and glutamate metabolism; Valine, leucine and isoleucine degradation
